A KEGG organism pathway
Organism: Erysipelothrix enhydrae (Prokaryotes > Bacteria > other Bacillota > Erysipelothrix)
Derived from the reference map by orthology, which does not show that the pathway is active here.
Only part of this genome's gene assignments is listed here.

## Reactions
UDP-N-acetyl-3-(1-carboxyvinyl)-D-glucosamine => UDP-N-acetylmuramate. UDP-N-acetylmuramate + NAD+ <=> UDP-N-acetyl-3-(1-carboxyvinyl)-D-glucosamine + NADH + H+ (R03191, EC 1.3.1.98). Catalysed by UDP-N-acetylmuramate dehydrogenase: murB (LLS04_05985).
UDP-N-acetylmuramate => UDP-N-acetylmuramoyl-L-alanine. ATP + UDP-N-acetylmuramate + L-Alanine <=> ADP + Orthophosphate + UDP-N-acetylmuramoyl-L-alanine (R03193, EC 6.3.2.8). Catalysed by UDP-N-acetylmuramate--alanine ligase: murC (LLS04_06150).
UDP-N-acetylmuramoyl-L-alanine => UDP-N-acetylmuramoyl-L-alanyl-D-glutamate. ATP + UDP-N-acetylmuramoyl-L-alanine + D-Glutamate <=> ADP + Orthophosphate + UDP-N-acetylmuramoyl-L-alanyl-D-glutamate (R02783, EC 6.3.2.9). Catalysed by UDP-N-acetylmuramoylalanine--D-glutamate ligase: murD (LLS04_06020).
UDP-N-acetylmuramoyl-L-alanyl-gamma-D-glutamyl-L-lysine + D-Alanyl-D-alanine => UDPMurNAc(oyl-L-Ala-D-gamma-Glu-L-Lys-D-Ala-D-Ala). ATP + UDP-N-acetylmuramoyl-L-alanyl-gamma-D-glutamyl-L-lysine + D-Alanyl-D-alanine <=> ADP + Orthophosphate + UDPMurNAc(oyl-L-Ala-D-gamma-Glu-L-Lys-D-Ala-D-Ala) (R04573, EC 6.3.2.10). Catalysed by UDP-N-acetylmuramoyl-tripeptide--D-alanyl-D-alanine ligase: murF (LLS04_06400).
UDPMurNAc(oyl-L-Ala-D-gamma-Glu-L-Lys-D-Ala-D-Ala) + di-trans,poly-cis-Undecaprenyl phosphate => MurAc(oyl-L-Ala-D-gamma-Glu-L-Lys-D-Ala-D-Ala)-diphospho-undecaprenol. UDPMurNAc(oyl-L-Ala-D-gamma-Glu-L-Lys-D-Ala-D-Ala) + di-trans,poly-cis-Undecaprenyl phosphate <=> UMP + MurAc(oyl-L-Ala-D-gamma-Glu-L-Lys-D-Ala-D-Ala)-diphospho-undecaprenol (R05629, EC 2.7.8.13). Catalysed by phospho-N-acetylmuramoyl-pentapeptide-transferase: mraY (LLS04_06015).
MurAc(oyl-L-Ala-D-gamma-Glu-L-Lys-D-Ala-D-Ala)-diphospho-undecaprenol => Undecaprenyl-diphospho-N-acetylmuramoyl-(N-acetylglucosamine)-L-alanyl-gamma-D-glutamyl-L-lysyl-D-alanyl-D-alanine. MurAc(oyl-L-Ala-D-gamma-Glu-L-Lys-D-Ala-D-Ala)-diphospho-undecaprenol + UDP-N-acetyl-alpha-D-glucosamine <=> Undecaprenyl-diphospho-N-acetylmuramoyl-(N-acetylglucosamine)-L-alanyl-gamma-D-glutamyl-L-lysyl-D-alanyl-D-alanine + UDP (R05662, EC 2.4.1.227). Catalysed by UDP-N-acetylglucosamine--N-acetylmuramyl-(pentapeptide) pyrophosphoryl-undecaprenol N-acetylglucosamine transferase: murG (LLS04_07790).
UDP-N-acetylmuramoyl-L-alanyl-gamma-D-glutamyl-meso-2,6-diaminopimelate + D-Alanyl-D-alanine => UDP-N-acetylmuramoyl-L-alanyl-D-glutamyl-6-carboxy-L-lysyl-D-alanyl-D-alanine. ATP + UDP-N-acetylmuramoyl-L-alanyl-gamma-D-glutamyl-meso-2,6-diaminopimelate + D-Alanyl-D-alanine <=> ADP + Orthophosphate + UDP-N-acetylmuramoyl-L-alanyl-D-glutamyl-6-carboxy-L-lysyl-D-alanyl-D-alanine (R04617, EC 6.3.2.10). Catalysed by UDP-N-acetylmuramoyl-tripeptide--D-alanyl-D-alanine ligase: murF.
UDP-N-acetylmuramoyl-L-alanyl-D-glutamyl-6-carboxy-L-lysyl-D-alanyl-D-alanine + di-trans,poly-cis-Undecaprenyl phosphate => Undecaprenyl-diphospho-N-acetylmuramoyl-L-alanyl-D-glutamyl-meso-2,6-diaminopimeloyl-D-alanyl-D-alanine. UDP-N-acetylmuramoyl-L-alanyl-D-glutamyl-6-carboxy-L-lysyl-D-alanyl-D-alanine + di-trans,poly-cis-Undecaprenyl phosphate <=> UMP + Undecaprenyl-diphospho-N-acetylmuramoyl-L-alanyl-D-glutamyl-meso-2,6-diaminopimeloyl-D-alanyl-D-alanine (R05630, EC 2.7.8.13). Catalysed by phospho-N-acetylmuramoyl-pentapeptide-transferase: mraY.
Undecaprenyl-diphospho-N-acetylmuramoyl-L-alanyl-D-glutamyl-meso-2,6-diaminopimeloyl-D-alanyl-D-alanine => Undecaprenyl-diphospho-N-acetylmuramoyl-(N-acetylglucosamine)-L-alanyl-D-glutamyl-meso-2,6-diaminopimeloyl-D-alanyl-D-alanine. Undecaprenyl-diphospho-N-acetylmuramoyl-L-alanyl-D-glutamyl-meso-2,6-diaminopimeloyl-D-alanyl-D-alanine + UDP-N-acetyl-alpha-D-glucosamine <=> Undecaprenyl-diphospho-N-acetylmuramoyl-(N-acetylglucosamine)-L-alanyl-D-glutamyl-meso-2,6-diaminopimeloyl-D-alanyl-D-alanine + UDP (R05032, EC 2.4.1.227). Catalysed by UDP-N-acetylglucosamine--N-acetylmuramyl-(pentapeptide) pyrophosphoryl-undecaprenol N-acetylglucosamine transferase: murG.
UDP-N-acetyl-3-(1-carboxyvinyl)-D-glucosamine => UDP-N-acetylmuramate. UDP-N-acetylmuramate + NADP+ <=> UDP-N-acetyl-3-(1-carboxyvinyl)-D-glucosamine + NADPH + H+ (R03192, EC 1.3.1.98). Catalysed by UDP-N-acetylmuramate dehydrogenase: murB.
di-trans,poly-cis-Undecaprenol => di-trans,poly-cis-Undecaprenyl phosphate. ATP + di-trans,poly-cis-Undecaprenol <=> ADP + di-trans,poly-cis-Undecaprenyl phosphate (R05626, EC 2.7.1.66). Catalysed by undecaprenol kinase: LLS04_08095.

Name of this pathway: Peptidoglycan biosynthesis - Erysipelothrix enhydrae
KEGG pathway eeh00550
Class: Metabolism > Glycan biosynthesis and metabolism

Peptidoglycan is a macromolecule made of long aminosugar strands cross-linked by short peptides. It forms the cell wall in bacteria surrounding the cytoplasmic membrane. The glycan strands are typically comprised of repeating N-acetylglucosamine (GlcNAc) and N-acetylmuramic acid (MurNAc) disaccharides. Each MurNAc is linked to a peptide of three to five amino acid residues. Disaccharide subunits are first assembled on the cytoplasmic side of the bacterial membrane on a polyisoprenoid anchor (lipid I and II). Polymerization of disaccharide subunits by transglycosylases and cross-linking of glycan strands by transpeptidases occur on the other side of the membrane. Bacterial cell wall biosynthesis inhibitors form a major class of antibiotics.
